Organism: Denitrovibrio acetiphilus DSM 12809, genome GCF_000025725.1 (Deferribacterota); 1 of 3 orthologous groups of one pathway present.

- ThrC, Threonine synthase (COG0498; EC 4.2.3.1): DACET_RS12365 (WP_013011717.1, 457 aa)
Not found in this genome: ThrB (COG0083), SrkA (COG2334)

Pathway or system: Threonine biosynthesis.
